Nicotinate and nicotinamide metabolism - Vibrio metoecus
KEGG pathway vmt00760
Organism: Vibrio metoecus (Prokaryotes > Bacteria > other Gammaproteobacteria > Vibrio)
Projected from a reference pathway through KEGG orthologs, so not all of it need apply to this organism.
Class: Metabolism > Metabolism of cofactors and vitamins

NAD biosynthesis, aspartate => quinolinate => NAD (module M00115, complete in this genome):
1. L-Aspartate => Iminoaspartate. L-Aspartate + Oxygen <=> Iminoaspartate + Hydrogen peroxide (R00481, EC 1.4.3.16). Catalysed by L-aspartate oxidase: nadB (QYQ96_02145).
2. Iminoaspartate => Quinolinate. Quinolinate + 2 H2O + Orthophosphate <=> Iminoaspartate + Glycerone phosphate (R04292, EC 2.5.1.72). Catalysed by quinolinate synthase: nadA (QYQ96_05290).
3. Quinolinate => Nicotinate D-ribonucleotide. Nicotinate D-ribonucleotide + Diphosphate + CO2 <=> Quinolinate + 5-Phospho-alpha-D-ribose 1-diphosphate (R03348, EC 2.4.2.19). Catalysed by nicotinate-nucleotide pyrophosphorylase (carboxylating): nadC (QYQ96_02370).
4. Nicotinate D-ribonucleotide <=> Deamino-NAD+. ATP + Nicotinate D-ribonucleotide <=> Diphosphate + Deamino-NAD+ (R03005, EC 2.7.7.18). Catalysed by nicotinate-nucleotide adenylyltransferase: QYQ96_18880.
5. Deamino-NAD+ => NAD+. ATP + Deamino-NAD+ + Ammonia <=> AMP + Diphosphate + NAD+ (R00189, EC 6.3.1.5). Catalysed by NAD+ synthase: nadE (QYQ96_18875).

Further reactions:
  Succinate semialdehyde => Succinate. Succinate semialdehyde + NAD+ + H2O <=> Succinate + NADH + H+ (R00713, EC 1.2.1.16). Catalysed by succinate-semialdehyde dehydrogenase / glutarate-semialdehyde dehydrogenase: QYQ96_05515.
  Succinate semialdehyde => Succinate. Succinate semialdehyde + NADP+ + H2O <=> Succinate + NADPH + H+ (R00714, EC 1.2.1.16, 1.2.1.79). Catalysed by succinate-semialdehyde dehydrogenase / glutarate-semialdehyde dehydrogenase: QYQ96_05515.
  Nicotinate D-ribonucleotide <=> Nicotinate. Nicotinate D-ribonucleotide + Diphosphate + ADP + Orthophosphate <=> Nicotinate + 5-Phospho-alpha-D-ribose 1-diphosphate + ATP + H2O + H+ (R01724, EC 6.3.4.21). Catalysed by nicotinate phosphoribosyltransferase: pncB (QYQ96_18445).
  Nicotinate D-ribonucleotide => Nicotinate D-ribonucleoside. Nicotinate D-ribonucleotide + H2O <=> Nicotinate D-ribonucleoside + Orthophosphate (R03346, EC 3.1.3.5). Catalysed by 5'-nucleotidase: QYQ96_14515; 5'/3'-nucleotidase: surE (QYQ96_11210); 5'-nucleotidase / UDP-sugar diphosphatase: ushA (QYQ96_03620).
  Nicotinate D-ribonucleoside <=> Nicotinate. Nicotinate D-ribonucleoside + Orthophosphate <=> Nicotinate + alpha-D-Ribose 1-phosphate + H+ (R02295, EC 2.4.2.1). Catalysed by purine-nucleoside phosphorylase: deoD (QYQ96_02710), deoD (QYQ96_17985).
  Deamino-NAD+ => Nicotinate D-ribonucleotide. Deamino-NAD+ + H2O <=> AMP + Nicotinate D-ribonucleotide (R03004, EC 3.6.1.22, 3.6.1.9). Catalysed by NAD+ diphosphatase: nudC (QYQ96_12225); nucleoside triphosphate diphosphatase: mazG (QYQ96_02235).
  Nicotinamide => Nicotinate. Nicotinamide + H2O <=> Nicotinate + Ammonia (R01268, EC 3.5.1.19). Catalysed by nicotinamidase/pyrazinamidase: pncA (QYQ96_13765).
  NAD+ => Nicotinamide D-ribonucleotide. NAD+ + H2O <=> AMP + Nicotinamide D-ribonucleotide (R00103, EC 3.6.1.22, 3.6.1.9). Catalysed by NAD+ diphosphatase: nudC; nucleoside triphosphate diphosphatase: mazG.
  Nicotinamide D-ribonucleotide <=> NAD+. ATP + Nicotinamide D-ribonucleotide <=> Diphosphate + NAD+ (R00137, EC 2.7.7.18). Catalysed by nicotinate-nucleotide adenylyltransferase: QYQ96_18880.
  NAD+ => NADP+. ATP + NAD+ <=> ADP + NADP+ (R00104, EC 2.7.1.23). Catalysed by NAD+ kinase: nadK (QYQ96_09705).
  NAD+ <=> NADP+. NADPH + NAD+ <=> NADP+ + NADH (R00112, EC 1.6.1.1). Catalysed by NAD(P) transhydrogenase: sthA (QYQ96_00655).
  NAD+ => Nicotinamide. NAD+ + Histone N6-acetyl-L-lysine + H2O <=> Nicotinamide + Histone-L-lysine + O-Acetyl-ADP-ribose + H+ (R10633, EC 2.3.1.286). Catalysed by NAD-dependent protein deacetylase/lipoamidase: cobB (QYQ96_06620).
  NAD+ => Nicotinamide. NAD+ + Protein N6-acetyl-L-lysine + H2O <=> Nicotinamide + Protein lysine + O-Acetyl-ADP-ribose + H+ (R10634, EC 2.3.1.286). Catalysed by NAD-dependent protein deacetylase/lipoamidase: cobB.
  NAD+ <=> NADP+. NADPH + NAD+ + H+ <=> NADP+ + NADH + H+ (R13176, EC 7.1.1.1). Catalysed by proton-translocating NAD(P)+ transhydrogenase subunit alpha: QYQ96_14435; proton-translocating NAD(P)+ transhydrogenase subunit beta: pntB (QYQ96_14430).
  Nicotinamide D-ribonucleotide => Nicotinate D-ribonucleotide. Nicotinamide D-ribonucleotide + H2O <=> Nicotinate D-ribonucleotide + Ammonia (R02322, EC 3.5.1.42). Catalysed by nicotinamide-nucleotide amidase: pncC (QYQ96_11155).
  Nicotinamide D-ribonucleotide => Nicotinamide-beta-riboside. Nicotinamide D-ribonucleotide + H2O <=> Nicotinamide-beta-riboside + Orthophosphate (R02323, EC 3.1.3.5). Catalysed by 5'-nucleotidase: QYQ96_14515; 5'/3'-nucleotidase: surE; 5'-nucleotidase / UDP-sugar diphosphatase: ushA.
  Nicotinamide-beta-riboside <=> Nicotinamide. Nicotinamide-beta-riboside + Orthophosphate <=> Nicotinamide + alpha-D-Ribose 1-phosphate (R02294, EC 2.4.2.1). Catalysed by purine-nucleoside phosphorylase: deoD.

Modules complete in this genome:
  NAD biosynthesis, aspartate => quinolinate => NAD (M00115)
